Organism: Caballeronia temeraria. Proteins placed by automatic annotation (unreviewed entries).

Sub-pathway: (S)-dihydroorotate from bicarbonate
Step 1 of 3: carbamoyl-phosphate synthase (glutamine-hydrolyzing) (EC 6.3.5.5); glutaminase (EC 3.5.1.2). Genes: carA (AWB76_04170, A0A158BGS2)
  hydrogencarbonate + L-glutamine + 2 ATP + H2O = carbamoyl phosphate + L-glutamate + 2 ADP + phosphate + 2 H(+) [RHEA:18633]
  L-glutamine + H2O = L-glutamate + NH4(+) [RHEA:15889]
Step 1 of 3: carbamoyl-phosphate synthase (glutamine-hydrolyzing) (EC 6.3.5.5); carbamoyl-phosphate synthase (ammonia) (EC 6.3.4.16). Genes: carB (AWB76_04169, A0A158BGQ2)
  hydrogencarbonate + L-glutamine + 2 ATP + H2O = carbamoyl phosphate + L-glutamate + 2 ADP + phosphate + 2 H(+) [RHEA:18633]
  hydrogencarbonate + NH4(+) + 2 ATP = carbamoyl phosphate + 2 ADP + phosphate + 2 H(+) [RHEA:18029]
Step 2 of 3: aspartate carbamoyltransferase (EC 2.1.3.2). Genes: AWB76_01963 (A0A158A957), pyrB (AWB76_05030, A0A158C2L1)
  carbamoyl phosphate + L-aspartate = N-carbamoyl-L-aspartate + phosphate + H(+) [RHEA:20013]
Step 3 of 3: dihydroorotase (EC 3.5.2.3). Genes: pyrC (AWB76_03695, A0A158B5Z8)
  (S)-dihydroorotate + H2O = N-carbamoyl-L-aspartate + H(+) [RHEA:24296]

Sub-pathway: orotate from (S)-dihydroorotate (quinone route)
Step 1 of 1: dihydroorotate dehydrogenase (quinone) (EC 1.3.5.2). Genes: pyrD (AWB76_06129, A0A158CXQ2)
  (S)-dihydroorotate + a quinone = orotate + a quinol [RHEA:30187]

Sub-pathway: UMP from orotate
Step 1 of 2: orotate phosphoribosyltransferase (EC 2.4.2.10). Genes: pyrE (AWB76_07268, A0A158DP48)
  orotidine 5'-phosphate + diphosphate = orotate + 5-phospho-alpha-D-ribose 1-diphosphate [RHEA:10380]
Step 2 of 2: orotidine-5'-phosphate decarboxylase (EC 4.1.1.23). Genes: pyrF (AWB76_06173, A0A158CYT2)
  orotidine 5'-phosphate + H(+) = UMP + CO2 [RHEA:11596]

Pathway: UMP biosynthesis via de novo pathway (pyrimidine metabolism) in Caballeronia temeraria.
